NAD(+) biosynthesis in Ligilactobacillus equi DPC 6820

Class: Cofactor biosynthesis. Proteins placed by automatic annotation (unreviewed entries).

Sub-pathway: nicotinate D-ribonucleotide from nicotinate
Step 1 of 1: nicotinate phosphoribosyltransferase (EC 6.3.4.21). Genes: LEQ_0816 (V7HXA6)
  5-phospho-alpha-D-ribose 1-diphosphate + nicotinate + ATP + H2O = nicotinate beta-D-ribonucleotide + ADP + phosphate + diphosphate [RHEA:36163]

Sub-pathway: deamido-NAD(+) from nicotinate D-ribonucleotide
Step 1 of 1: nicotinate-nucleotide adenylyltransferase (EC 2.7.7.18). Genes: nadD (LEQ_0956, V7HW97)
  nicotinate beta-D-ribonucleotide + ATP + H(+) = deamido-NAD(+) + diphosphate [RHEA:22860]

Sub-pathway: NAD(+) from deamido-NAD(+) (ammonia route)
Step 1 of 1: NAD(+) synthase (EC 6.3.1.5). Genes: nadE (LEQ_0817, V7HY22)
  deamido-NAD(+) + NH4(+) + ATP = AMP + diphosphate + NAD(+) + H(+) [RHEA:21188]
